Organism: Schrenkiella parvula
Source: MapMan bin assignment (PLAZA 5.0)

Genes assigned to this bin (1):
- Sp2g09120

MapMan bin: Lipid metabolism > lipid A biosynthesis > tetra-acyl-disaccharide kinase (LpxK)
Identifier: 5.6.5
Parent bin: Lipid metabolism > lipid A biosynthesis
